Pathway: Vitamin B6 metabolism - Acidithiobacillus ferrianus
KEGG pathway afh00750
Organism: Acidithiobacillus ferrianus (Prokaryotes > Bacteria > other Pseudomonadota > Acidithiobacillus)
The steps and any description are KEGG's general ones. This genome's genes are matched to them by orthology.
Only part of this genome's gene assignments is listed here.
Class: Metabolism > Metabolism of cofactors and vitamins

Pyridoxal phosphate biosynthesis, erythrose-4P => pyridoxal-P (module M00124, partly present):
1) D-Erythrose 4-phosphate <=> 4-Phospho-D-erythronate. Reaction R01825.
2) 4-Phospho-D-erythronate <=> 2-Oxo-3-hydroxy-4-phosphobutanoate. Reaction R04210.
3) 2-Oxo-3-hydroxy-4-phosphobutanoate <=> O-Phospho-4-hydroxy-L-threonine. O-Phospho-4-hydroxy-L-threonine + 2-Oxoglutarate <=> 2-Oxo-3-hydroxy-4-phosphobutanoate + L-Glutamate (R05085, EC 2.6.1.52). Catalysed by phosphoserine aminotransferase: serC (GL267_011775).
4) O-Phospho-4-hydroxy-L-threonine => 2-Amino-3-oxo-4-phosphonooxybutyrate. O-Phospho-4-hydroxy-L-threonine + NAD+ <=> 2-Amino-3-oxo-4-phosphonooxybutyrate + NADH + H+ (R05681, EC 1.1.1.262). Catalysed by 4-hydroxythreonine-4-phosphate dehydrogenase: pdxA (GL267_014065).
5) 2-Amino-3-oxo-4-phosphonooxybutyrate => 3-Amino-2-oxopropyl phosphate. 2-Amino-3-oxo-4-phosphonooxybutyrate <=> 3-Amino-2-oxopropyl phosphate + CO2 (R07406, EC 1.1.1.262). Catalysed by 4-hydroxythreonine-4-phosphate dehydrogenase: pdxA.
6) 3-Amino-2-oxopropyl phosphate => Pyridoxine phosphate. 3-Amino-2-oxopropyl phosphate + 1-Deoxy-D-xylulose 5-phosphate <=> Pyridoxine phosphate + Orthophosphate + 2 H2O (R05838, EC 2.6.99.2). Catalysed by pyridoxine 5-phosphate synthase: pdxJ (GL267_006540).
7) Pyridoxine phosphate => Pyridoxal phosphate. Pyridoxine phosphate + Oxygen <=> Hydrogen peroxide + Pyridoxal phosphate (R00278, EC 1.4.3.5). Catalysed by pyridoxamine 5'-phosphate oxidase: pdxH (GL267_010280).

Further reactions:
  O-Phospho-4-hydroxy-L-threonine => 4-Hydroxy-L-threonine. O-Phospho-4-hydroxy-L-threonine + H2O <=> 4-Hydroxy-L-threonine + Orthophosphate (R05086, EC 4.2.3.1). Catalysed by threonine synthase: thrC (GL267_003870).
  Pyridoxine <=> Pyridoxal. Pyridoxine + Oxygen <=> Pyridoxal + Hydrogen peroxide (R01711, EC 1.4.3.5). Catalysed by pyridoxamine 5'-phosphate oxidase: pdxH.
  Pyridoxamine phosphate => Pyridoxal phosphate. Pyridoxamine phosphate + H2O + Oxygen <=> Pyridoxal phosphate + Ammonia + Hydrogen peroxide (R00277, EC 1.4.3.5). Catalysed by pyridoxamine 5'-phosphate oxidase: pdxH.
  Pyridoxamine <=> Pyridoxal. Pyridoxamine + H2O + Oxygen <=> Pyridoxal + Ammonia + Hydrogen peroxide (R01710, EC 1.4.3.5). Catalysed by pyridoxamine 5'-phosphate oxidase: pdxH.
